Fatty acid activation in Porticoccus hydrocarbonoclasticus MCTG13d
Subsystem of EMBL GEMs Porticoccus hydrocarbonoclasticus MCTG13d, a genome-scale metabolic model of Porticoccus hydrocarbonoclasticus MCTG13d. It holds 3 reactions and 1 gene.
The model file names no subsystems; reactions are grouped by the subsystem or pathway that their identifiers have in BiGG, VMH, KEGG or MetaCyc, so a group may be only a fragment of its pathway.

1. Fatty acid  CoA ligase  hexadecanoate, EC 6.2.1.3
   ATP + CoA + Hexadecanoate (n-C16:0) → AMP + Palmitoyl-CoA (n-C16:0CoA) + Diphosphate  (cytosol)
   Genes: U740_RS11810

2. Fatty acid  CoA ligase  hexadecenoate
   ATP + CoA + Hexadecenoate (n-C16:1) → AMP + Hexadecenoyl-CoA (n-C16:1CoA) + Diphosphate  (cytosol)
   Genes: U740_RS11810

3. Fatty acid  CoA ligase  octadecenoate
   ATP + CoA + Octadecenoate (n-C18:1) → AMP + Octadecenoyl-CoA (n-C18:1CoA) + Diphosphate  (cytosol)
   Genes: U740_RS11810